External stimuli response > toxic compounds > arsenic > glutathione-mediated detoxification > phytochelatin synthase (PCS)
Setaria viridis, MapMan bin assignment (PLAZA 5.0)

Identifier: 26.7.2.3.1
Parent bin: External stimuli response > toxic compounds > arsenic > glutathione-mediated detoxification

Genes assigned to this bin (2):
- LOC117858241 (glutathione gamma-glutamylcysteinyltransferase 1)
- LOC117858242 (glutathione gamma-glutamylcysteinyltransferase 1)
